D-myo-inositol (1,4,5)-trisphosphate degradation

Organism: Miscanthus sinensis
Source: MsinensisCyc enzyme list, placed on PMN pathways by enzyme name (computationally predicted pathway/genome database)

Identifier: PWY-6363
Pathway class: Cyclitol Degradation
Linked pathways: myo-inositol -> 3-phosphoinositide biosynthesis -> D-myo-inositol (1,4,5)-trisphosphate biosynthesis; D-myo-inositol (1,4,5)-trisphosphate -> D-myo-inositol (1,4,5)-trisphosphate biosynthesis
Evidence in the reference record: computational

Summary (from the reference record of this pathway):
Summary from MetaCyc: D-myo-inositol (1,4,5)-trisphosphate is a secondary messenger molecule used in signal transduction and lipid signaling in eukaryotic cells. It mediates the biological response of a large number of hormones and neurotransmitters in target cells by regulating calcium release from intracellular stores. D-myo-inositol (1,4,5)-trisphosphate is synthesized by hydrolysis of phosphatidylinositol 4,5-bisphosphate (PIP2), a phospholipid that is located in the plasma membrane, by the action of phospholipase C, as described in D-myo-inositol (1,4,5)-trisphosphate biosynthesis. Once formed, the levels of D-myo-inositol (1,4,5)-trisphosphate are tightly regulated by two mechanisms. In the first mechanism, which is described in this pathway, the compound is dephosphorylated in three successive steps, via D-myo-inositol (1,4)-bisphosphate and 1D-myo-inositol 4-monophosphate [PMID 6285891, 6095097], providing myo-inositol that can be recycled to the plasma membrane as posphatidylinositol. In the second mechanism, D-myo-inositol (1,4,5)-trisphosphate is phosphorylated further to generate additional phosphoinositol compounds, many of which play key roles in various cellular processes (see D-myo-inositol (1,3,4)-trisphosphate biosynthesis).

Reaction steps:
1. H2O + D-myo-inositol (1,4,5)-trisphosphate => D-myo-inositol (1,4)-bisphosphate + phosphate (EC 3.1.3.56; 3.1.3.56-RXN)
   enzyme: Ins(1,4,5)P3 5-phosphatase, encoded by Misin16G213000, Misin04G236300, Misin04G136800, Misin03G124000, Misin03G215800, Misin17G215000
2. D-myo-inositol (1,4)-bisphosphate + H2O => phosphate + 1D-myo-inositol 4-monophosphate (EC 3.1.3.57; 3.1.3.57-RXN)
   enzyme: inositol 1,4-bisphosphate 1-phosphatase, encoded by Misin03G327600
3. 1D-myo-inositol 4-monophosphate + H2O => myo-inositol + phosphate (EC 3.1.3.25; RXN-10952)
   no enzyme is linked to this step in the database

Genes (7): Misin16G213000, Misin04G236300, Misin04G136800, Misin03G124000, Misin03G215800, Misin17G215000, Misin03G327600
